Hexose metabolism in Devosia geojensis

Class: Carbohydrate metabolism. Proteins placed by automatic annotation (unreviewed entries).

Member: aldose 1-epimerase (EC 5.1.3.3). Genes: VE25_16150 (A0A0F5FPL8)
  alpha-D-glucose = beta-D-glucose [RHEA:10264]
